Circadian rhythm - fly - Bufo gargarizans (Asiatic toad)
KEGG pathway bgar04711
Organism: Bufo gargarizans (Asiatic toad) (Eukaryotes > Animals > Amphibians > Anura)
Projected from a reference pathway through KEGG orthologs, so not all of it need apply to this organism.
Class: Organismal Systems > Environmental adaptation

[Interactions and regulation (reference wiring, genes placed by orthology)]
  Key: -> activation, -| inhibition, => induced expression, =| repressed expression, --- binding, -+- dissociation, ..> indirect effect, -/- lost interaction, ... state change.
  CSNK1E phosphorylates PER2
  PER2 -> the complex of CSNK1E + PER2
  the complex of CSNK1E + PER2 ... the complex of CSNK1E + PER2
  the complex of CSNK1E + PER2 ... the complex of CSNK1E + PER2
  the complex of CSNK1E + PER2 -| the complex of BMAL1 + CLOCK
  the complex of BMAL1 + CLOCK => PER2; HLF
  HLF => CLOCK; BMAL1
  the complex of LSM12 + ATXN2/ATXN2L -> PER2 (indirect effect)

[Genes]
  CLOCK (122941807): circadian locomoter output cycles protein kaput isoform X1 [K02223; EC 2.3.1.48]
  BMAL1 (122920344): aryl hydrocarbon receptor nuclear translocator-like protein 1 [K02296]
  PER2 (122935589): period circadian protein homolog 2 isoform X1 [K02633]
  122923432: glycogen synthase kinase-3 beta isoform X1 [K03083; EC 2.7.11.26]
  CSNK1E (122943305): casein kinase I [K08960; EC 2.7.11.1]
  HLF (122940952): hepatic leukemia factor isoform X1 [K09057]
  ATXN2 (122924560): ataxin-2 [K23625]
  ATXN2L (122944540): ataxin-2 [K23625]
  LSM12 (122941111): protein LSM12 [K23643]
